2529382.3 (emmamglass/ProbioticsAndWomensHealth): Lipoic acid metabolism
Organism: Enterobacter quasihormaechei
3 reactions and 4 genes.
The model file names no subsystems; reactions are grouped by the subsystem or pathway that their identifiers have in BiGG, VMH, KEGG or MetaCyc, so a group may be only a fragment of its pathway.
Gene identifiers with a prefix, such as ece:Z5988, appear to be sequence matches in KEGG and can belong to other species.

reaction | equation | compartment | EC | gene rule | PMID
ATP:lipoate adenylyltransferase | (R)-Lipoic acid + ATP -> PPi + Lipoyl-AMP | cytosol | 2.7.7.63 | ece:Z5988 or lni:CWR52_09010 | -
rxn07585 | Lipoyl-AMP + Apoprotein <-> Protein N6-(lipoyl)lysine + AMP + 2 H+ | cytosol | 2.7.7.63 | ece:Z5988 or lni:CWR52_09010 | -
octanoyl-[acp]:protein N6-octanoyltransferase | Apoprotein + Octanoyl-ACP <-> Protein N6-(octanoyl)lysine + H+ + ACP | cytosol | 2.3.1.181 | ecli:ECNIH5_06050 or bdo:EL88_08185 | -